5-methoxycarbonylmethyl-2-thiouridine-tRNA biosynthesis in Trachymyrmex septentrionalis

Class: tRNA modification. Proteins placed by automatic annotation (unreviewed entries).

Member: tRNA carboxymethyluridine synthase (EC 2.3.1.311). Genes: ALC56_12654 (A0A195EXK9)
  uridine(34) in tRNA + acetyl-CoA + S-adenosyl-L-methionine + H2O = 5-(carboxymethyl)uridine(34) in tRNA + 5'-deoxyadenosine + L-methionine + CoA + 2 H(+) [RHEA:61020]
Other members. Genes: ALC56_14037 (A0A151JT67), ALC56_08197 (A0A151JV91), ALC56_14866 (A0A195ET45), ALC56_13531 (A0A195EV84), ALC56_11942 (A0A195EZF8), ALC56_10392 (A0A195F4X0), ALC56_06588 (A0A195FG14), ALC56_03503 (A0A195FP76), ALC56_01700 (A0A195FTS6)
